Pathway: Cationic antimicrobial peptide (CAMP) resistance - Frateuria edaphi
KEGG pathway fed01503
Organism: Frateuria edaphi (Prokaryotes > Bacteria > other Gammaproteobacteria > Frateuria)
Projected from a reference pathway through KEGG orthologs, so not all of it need apply to this organism.
Class: Human Diseases > Drug resistance: antimicrobial

## Interactions and regulation (reference wiring, genes placed by orthology)
* Key: -> activation, -| inhibition, => induced expression, =| repressed expression, --- binding, -+- dissociation, ..> indirect effect, -/- lost interaction, ... state change.
* C18G peptide -> LQ772_13940 [phoQ]
* LQ772_13940 [phoQ] -> LQ772_13945 [phoP]
* LQ772_08375 [acrA]/LQ772_10240 [acrA] --- LQ772_08370 [acrB]/LQ772_10245 [acrB]
* the complex of LQ772_08375 [acrA]/LQ772_10240 [acrA] + LQ772_08370 [acrB]/LQ772_10245 [acrB] --- LQ772_14555 [tolC]
* lpxA -> KDO2-lipid A

## Genes
* LQ772_13940: sensor histidine kinase [K07637; EC 2.7.13.3]
* LQ772_13945: response regulator transcription factor [K07660]
* LQ772_10450: N-acetylmuramoyl-L-alanine amidase [K01448; EC 3.5.1.28]
* LQ772_09115: DegQ family serine endoprotease [K04771; EC 3.4.21.107]
* LQ772_14265: DegQ family serine endoprotease [K04771; EC 3.4.21.107]
* LQ772_00660: thiol:disulfide interchange protein DsbA/DsbL [K03673; EC 1.8.4.15]
* LQ772_00670: thiol:disulfide interchange protein DsbA/DsbL [K03673; EC 1.8.4.15]
* LQ772_05605: peptidylprolyl isomerase [K03767; EC 5.2.1.8]
* LQ772_08375: efflux RND transporter periplasmic adaptor subunit [K03585]
* LQ772_10240: efflux RND transporter periplasmic adaptor subunit [K03585]
* LQ772_08370: efflux RND transporter permease subunit [K18138]
* LQ772_10245: multidrug efflux RND transporter permease subunit [K18138]
* LQ772_14555: TolC family outer membrane protein [K12340]
* lpxA (LQ772_12750): acyl-ACP--UDP-N-acetylglucosamine O-acyltransferase [K00677; EC 2.3.1.129]
